MapMan bin: Vesicle trafficking > post-Golgi trafficking > clathrin coated vesicle (CCV) machinery > AP-2 cargo adaptor complex
Species: Carica papaya
Database: MapMan bin assignment (PLAZA 5.0)
Identifier: 22.3.1.3
Parent bin: Vesicle trafficking > post-Golgi trafficking > clathrin coated vesicle (CCV) machinery
Child terms with annotated genes: Vesicle trafficking > post-Golgi trafficking > clathrin coated vesicle (CCV) machinery > AP-2 cargo adaptor complex > large subunit alpha (AP2A) (1); Vesicle trafficking > post-Golgi trafficking > clathrin coated vesicle (CCV) machinery > AP-2 cargo adaptor complex > large subunit beta (AP1/2B) (1); Vesicle trafficking > post-Golgi trafficking > clathrin coated vesicle (CCV) machinery > AP-2 cargo adaptor complex > small subunit sigma (AP2S) (1)

Vesicle trafficking > post-Golgi trafficking > clathrin coated vesicle (CCV) machinery > AP-2 cargo adaptor complex > large subunit alpha (AP2A) (1):
Cpa.g.sc47.59

Vesicle trafficking > post-Golgi trafficking > clathrin coated vesicle (CCV) machinery > AP-2 cargo adaptor complex > large subunit beta (AP1/2B) (1):
- Cpa.g.sc180.11

Vesicle trafficking > post-Golgi trafficking > clathrin coated vesicle (CCV) machinery > AP-2 cargo adaptor complex > small subunit sigma (AP2S) (1):
- Cpa.g.sc26.37
